Glycine biosynthesis in Sphingopyxis flava

Class: Amino-acid biosynthesis. Proteins placed by automatic annotation (unreviewed entries).

Sub-pathway: glycine from L-serine
Step 1 of 1: glycine hydroxymethyltransferase (EC 2.1.2.1). Genes: glyA (SAMN06295937_100198, A0A1T4ZSX0)
  (6R)-5,10-methylene-5,6,7,8-tetrahydrofolate + glycine + H2O = (6S)-5,6,7,8-tetrahydrofolate + L-serine [RHEA:15481]
